A KEGG organism pathway
Organism: Paraburkholderia terricola (Prokaryotes > Bacteria > Betaproteobacteria > Paraburkholderia)
Projected from a reference pathway through KEGG orthologs, so not all of it need apply to this organism.
Only part of this genome's gene assignments is listed here.

## Reaction sequence 1
(1) Choline => Betaine aldehyde. Choline + Acceptor <=> Betaine aldehyde + Reduced acceptor (R01025, EC 1.1.99.1). Catalysed by choline dehydrogenase: betA (CUJ90_31840).
(2) Betaine aldehyde => Betaine. Betaine aldehyde + NAD+ + H2O <=> Betaine + NADH + 2 H+ (R02565, EC 1.2.1.8). Catalysed by betaine-aldehyde dehydrogenase: CUJ90_31835. Alternatively: Betaine aldehyde + NADP+ + H2O <=> Betaine + NADPH + 2 H+ (R02566, EC 1.2.1.8). Catalysed by betaine-aldehyde dehydrogenase: CUJ90_31835.

## Reaction sequence 2 (genes listed for only part of it)
(1) Tetrahydrofolate <=> 5,10-Methylenetetrahydrofolate. 5,10-Methylenetetrahydrofolate + Glycine + H2O <=> Tetrahydrofolate + L-Serine (R00945, EC 2.1.2.1). Catalysed by glycine hydroxymethyltransferase: glyA (CUJ90_02685), glyA (CUJ90_06845), glyA (CUJ90_31810).
(2) 5,10-Methylenetetrahydrofolate <=> 5,10-Methenyltetrahydrofolate. 5,10-Methylenetetrahydrofolate + NADP+ <=> 5,10-Methenyltetrahydrofolate + NADPH (R01220, EC 1.5.1.5). Catalysed by methylenetetrahydrofolate dehydrogenase (NADP+) / methenyltetrahydrofolate cyclohydrolase: CUJ90_06130.
(3) 5,10-Methenyltetrahydrofolate <=> 10-Formyltetrahydrofolate. 5,10-Methenyltetrahydrofolate + H2O <=> 10-Formyltetrahydrofolate + H+ (R01655, EC 3.5.4.9). Catalysed by methylenetetrahydrofolate dehydrogenase (NADP+) / methenyltetrahydrofolate cyclohydrolase: CUJ90_06130.
(4) 10-Formyltetrahydrofolate <=> Tetrahydrofolate. Reaction R00943.

## Reaction sequence 3 (genes listed for only part of it)
(1) L-Methionine => S-Adenosyl-L-methionine. Orthophosphate + Diphosphate + S-Adenosyl-L-methionine <=> ATP + L-Methionine + H2O (R00177, EC 2.5.1.6). Catalysed by S-adenosylmethionine synthetase: CUJ90_00500.
(2) S-Adenosyl-L-methionine => S-Adenosyl-L-homocysteine. S-Adenosyl-L-methionine + DNA cytosine <=> S-Adenosyl-L-homocysteine + 5-Methylcytosine in DNA (R04858, EC 2.1.1.37). Catalysed by DNA (cytosine-5)-methyltransferase 1: CUJ90_04240.
(3) S-Adenosyl-L-homocysteine => L-Homocysteine. S-Adenosyl-L-homocysteine + H2O <=> Adenosine + L-Homocysteine (R00192, EC 3.13.2.1). Catalysed by adenosylhomocysteinase: CUJ90_17250.
(4) L-Serine + L-Homocysteine => L-Cystathionine. Reaction R01290.

## Further reactions
  5-Methyltetrahydrofolate <=> Tetrahydrofolate. 5-Methyltetrahydrofolate + L-Homocysteine <=> Tetrahydrofolate + L-Methionine (R00946, EC 2.1.1.13). Catalysed by 5-methyltetrahydrofolate--homocysteine methyltransferase: CUJ90_01230, CUJ90_01235.
  Tetrahydrofolate <=> 5,10-Methylenetetrahydrofolate. [Protein]-S8-aminomethyldihydrolipoyllysine + Tetrahydrofolate <=> Dihydrolipoylprotein + 5,10-Methylenetetrahydrofolate + Ammonia (R04125, EC 2.1.2.10). Catalysed by glycine cleavage system T protein (aminomethyltransferase): gcvT (CUJ90_17925).
  5,10-Methylenetetrahydrofolate <=> Dihydrofolate. dUMP + 5,10-Methylenetetrahydrofolate <=> Dihydrofolate + dTMP (R02101, EC 2.1.1.45). Catalysed by thymidylate synthase: CUJ90_13435.
  Dihydrofolate <=> Tetrahydrofolate. Tetrahydrofolate + NAD+ <=> Dihydrofolate + NADH + H+ (R00936, EC 1.5.1.3). Catalysed by dihydrofolate reductase: CUJ90_13445.
  Dihydrofolate <=> Tetrahydrofolate. Tetrahydrofolate + NADP+ <=> Dihydrofolate + NADPH + H+ (R00939, EC 1.5.1.3). Catalysed by dihydrofolate reductase: CUJ90_13445.
  5,10-Methylenetetrahydrofolate => 5-Methyltetrahydrofolate. 5-Methyltetrahydrofolate + NAD+ <=> 5,10-Methylenetetrahydrofolate + NADH + H+ (R07168, EC 1.5.1.54). Catalysed by methylenetetrahydrofolate reductase (NADH): metF (CUJ90_17240).
  5,10-Methenyltetrahydrofolate => Folinic acid. Folinic acid <=> 5,10-Methenyltetrahydrofolate + H2O (R02300, EC 2.1.2.10). Catalysed by glycine cleavage system T protein (aminomethyltransferase): gcvT.
  Folinic acid => 5,10-Methenyltetrahydrofolate. ATP + Folinic acid + H+ <=> ADP + Orthophosphate + 5,10-Methenyltetrahydrofolate (R02301, EC 6.3.3.2). Catalysed by 5-formyltetrahydrofolate cyclo-ligase: CUJ90_17150.
  5,10-Methenyltetrahydrofolate => Tetrahydrofolate. 5'-Phosphoribosylglycinamide + 5,10-Methenyltetrahydrofolate + H2O <=> 5'-Phosphoribosyl-N-formylglycinamide + Tetrahydrofolate (R04326, EC 2.1.2.2). Catalysed by phosphoribosylglycinamide formyltransferase 1: CUJ90_14380.
  10-Formyltetrahydrofolate => Tetrahydrofolate. 10-Formyltetrahydrofolate + H2O <=> Formate + Tetrahydrofolate (R00944, EC 3.5.1.10). Catalysed by formyltetrahydrofolate deformylase: purU (CUJ90_01860), purU (CUJ90_31760).
  10-Formyltetrahydrofolate <=> Tetrahydrofolate. 10-Formyltetrahydrofolate + 5'-Phosphoribosylglycinamide <=> Tetrahydrofolate + 5'-Phosphoribosyl-N-formylglycinamide (R04325, EC 2.1.2.2). Catalysed by phosphoribosylglycinamide formyltransferase 1: CUJ90_14380.
  10-Formyltetrahydrofolate <=> Tetrahydrofolate. 10-Formyltetrahydrofolate + 1-(5'-Phosphoribosyl)-5-amino-4-imidazolecarboxamide <=> Tetrahydrofolate + 1-(5'-Phosphoribosyl)-5-formamido-4-imidazolecarboxamide (R04560, EC 2.1.2.3). Catalysed by phosphoribosylaminoimidazolecarboxamide formyltransferase / IMP cyclohydrolase: purH (CUJ90_15290).
  Folate => Tetrahydrofolate. Tetrahydrofolate + 2 NAD+ <=> Folate + 2 NADH + 2 H+ (R00937, EC 1.5.1.3). Catalysed by dihydrofolate reductase: CUJ90_13445.
  Folate => Tetrahydrofolate. Tetrahydrofolate + 2 NADP+ <=> Folate + 2 NADPH + 2 H+ (R00940, EC 1.5.1.3). Catalysed by dihydrofolate reductase: CUJ90_13445.
  Folate <=> Dihydrofolate. Dihydrofolate + NAD+ <=> Folate + NADH + H+ (R02235, EC 1.5.1.3). Catalysed by dihydrofolate reductase: CUJ90_13445.
  Folate <=> Dihydrofolate. Dihydrofolate + NADP+ <=> Folate + NADPH + H+ (R02236, EC 1.5.1.3). Catalysed by dihydrofolate reductase: CUJ90_13445.

## Other genes on the map
  gcvP (CUJ90_17935): glycine dehydrogenase (aminomethyl-transferring) [K00281; EC 1.4.4.2]
  lpdA (CUJ90_06155): dihydrolipoyl dehydrogenase [K00382; EC 1.8.1.4]
  lpdA (CUJ90_11030): dihydrolipoyl dehydrogenase [K00382; EC 1.8.1.4]
  gcvH (CUJ90_17930): glycine cleavage system H protein [K02437]

This pathway is One carbon pool by folate - Paraburkholderia terricola.
KEGG pathway pts00670
Class: Metabolism > Metabolism of cofactors and vitamins

## Modules complete in this genome
  Tetrahydrofolate biosynthesis, GTP => THF (M00126)
  Betaine biosynthesis, choline => betaine (M00555)
  Glycine cleavage system (M00621)
